Microbacterium oryzae MB-10
===========================

Carbohydrate-active enzymes of this genome, by CAZy family (locus or protein name [GenBank protein]).
Taxonomy ID: 743009
Lineage: cellular organisms; Bacteria; Bacillati; Actinomycetota; Actinomycetes; Micrococcales; Microbacteriaceae; Microbacterium
Glycoside Hydrolases (GH) in 59 proteins; GlycosylTransferases (GT) in 48 proteins; Polysaccharide Lyases (PL) in 2 proteins; Carbohydrate Esterases (CE) in 4 proteins; Carbohydrate-Binding Modules (CBM) in 7 proteins

GH1
  D7D94_00890 [QGU26408.1]
  D7D94_11780 [QGU28277.1]
  D7D94_09580 [QGU27884.1]
GH3
  D7D94_02980 [QGU28762.1]
  D7D94_11705 [QGU28266.1]
  D7D94_00670 [QGU28700.1]
GH4
  D7D94_12100 [QGU28335.1]
GH6
  D7D94_07320 [QGU27496.1]
GH13
  D7D94_09675 [QGU27902.1]
  D7D94_13020 (TreS) [QGU28490.1]
  D7D94_09050 [QGU27797.1]
  D7D94_09670 [QGU27901.1]
  D7D94_03250 [QGU26790.1]
  D7D94_09685 [QGU27903.1]
  D7D94_02495 (TreY) [QGU26664.1]
  D7D94_12850 [QGU28459.1]
GH15
  D7D94_03455 [QGU28774.1]
GH26
  D7D94_12370 [QGU28380.1]
  D7D94_05995 [QGU28827.1]
  D7D94_05370 [QGU27157.1]
GH29
  D7D94_01180 [QGU26457.1]
GH32
  D7D94_07865 [QGU27590.1]
  D7D94_12225 [QGU28356.1]
  D7D94_12230 [QGU28357.1]
GH35
  D7D94_12355 [QGU28377.1]
GH36
  D7D94_11115 [QGU28165.1]
  D7D94_08520 [QGU28878.1]
GH38
  D7D94_10805 [QGU28111.1]
GH39
  D7D94_07550 [QGU27535.1]
GH42
  D7D94_10465 [QGU28048.1]
  D7D94_00780 (fragment) [QGU26388.1]
  D7D94_00645 [QGU26367.1]
GH43
  D7D94_12040 [QGU28325.1]
  D7D94_12030 [QGU28323.1]
  D7D94_11995 [QGU28316.1]
  D7D94_07645 [QGU27550.1]
GH43+CBM91
  D7D94_11760 [QGU28935.1]
GH43+GH43
  D7D94_12045 [QGU28326.1]
GH51
  D7D94_09370 [QGU27847.1]
GH65
  D7D94_02720 [QGU26700.1]
  D7D94_13955 [QGU28648.1]
GH66
  D7D94_03245 [QGU26789.1]
GH78
  D7D94_03520 [QGU28775.1]
  D7D94_11765 [QGU28274.1]
GH114
  D7D94_09640 [QGU27895.1]
GH121
  D7D94_07605 [QGU28862.1]
GH127
  D7D94_07610 [QGU27545.1]
GH146
  D7D94_11385 (fragment) [QGU28924.1]
  D7D94_07640 [QGU27549.1]
  D7D94_12035 [QGU28324.1]
GHnc
  D7D94_08650 [QGU27730.1]
  D7D94_09775 [QGU27919.1]
  D7D94_11040 [QGU28152.1]
GT2
  D7D94_07330 [QGU28856.1]
  D7D94_00365 [QGU26318.1]
  D7D94_01430 [QGU26498.1]
  D7D94_01900 [QGU26573.1]
  D7D94_00310 [QGU26307.1]
  D7D94_00385 [QGU26322.1]
  D7D94_07570 [QGU27539.1]
  D7D94_00400 [QGU28691.1]
  D7D94_05805 [QGU27233.1]
  D7D94_00340 [QGU26313.1]
  D7D94_07050 [QGU27447.1]
  D7D94_07560 [QGU27537.1]
  D7D94_00315 [QGU26308.1]
  D7D94_00260 (fragment) [QGU26298.1]
  D7D94_00395 [QGU26324.1]
  D7D94_13075 (fragment) [QGU28964.1]
  D7D94_00275 [QGU26301.1]
GT4
  D7D94_07680 [QGU28865.1]
  D7D94_10415 [QGU28039.1]
  D7D94_07595 [QGU27543.1]
  D7D94_07735 [QGU27567.1]
  D7D94_02705 [QGU26697.1]
  D7D94_09295 [QGU27832.1]
  D7D94_12705 [QGU28435.1]
  D7D94_06330 [QGU27326.1]
  D7D94_07730 [QGU27566.1]
  D7D94_10410 [QGU28038.1]
  D7D94_09305 [QGU27834.1]
  D7D94_13910 (GlgA) [QGU28640.1]
  D7D94_02850 [QGU26724.1]
GT9
  D7D94_02870 [QGU26727.1]
  D7D94_02860 (fragment) [QGU28758.1]
  D7D94_02830 [QGU26720.1]
GT20
  D7D94_05285 (fragment) [QGU27143.1]
GT26
  D7D94_09210 [QGU27822.1]
GT28
  D7D94_05555 [QGU27189.1]
GT39
  D7D94_00895 [QGU26409.1]
GT51
  D7D94_14015 [QGU28658.1]
GT119
  D7D94_05560 (FtsW) [QGU27190.1]
  D7D94_10730 [QGU28098.1]
GTnc
  D7D94_02855 (fragment) [QGU26725.1]
  D7D94_00280 [QGU26302.1]
  D7D94_02815 [QGU26717.1]
  D7D94_00370 [QGU26319.1]
  D7D94_00245 [QGU26296.1]
  D7D94_09275 [QGU27828.1]
  D7D94_00425 [QGU26329.1]
  D7D94_07720 [QGU27564.1]
PL11
  D7D94_00630 [QGU26364.1]
CE7
  D7D94_00840 [QGU26399.1]
CE9
  D7D94_13270 [QGU28966.1]
CE12
  D7D94_00825 [QGU26396.1]
CE12+PL11
  D7D94_00830 [QGU26397.1]
CBM48+GH13
  D7D94_02490 (TreZ) [QGU26663.1]
  D7D94_02500 (GlgX) [QGU26665.1]
  D7D94_09690 (GlgX) [QGU27904.1]
  D7D94_13010 (GlgB) [QGU28488.1]
  D7D94_09680 (GlgB) [QGU28900.1]
CBM50+CBM50+CBM50+GH184
  D7D94_05615 [QGU27200.1]